A KEGG organism pathway
Organism: Simiaoa sunii (Prokaryotes > Bacteria > Clostridia > Simiaoa)
Derived from the reference map by orthology, which does not show that the pathway is active here.

Reaction sequence 1:
1) D-Fructose 6-phosphate => D-Glucosamine 6-phosphate. L-Glutamine + D-Fructose 6-phosphate <=> L-Glutamate + D-Glucosamine 6-phosphate (R00768, EC 2.6.1.16). Catalysed by glutamine---fructose-6-phosphate transaminase (isomerizing): glmS (H9Q77_13635).
2) D-Glucosamine 6-phosphate <=> alpha-D-Glucosamine 1-phosphate. alpha-D-Glucosamine 1-phosphate <=> D-Glucosamine 6-phosphate (R02060, EC 5.4.2.10). Catalysed by phosphoglucosamine mutase: H9Q77_01495.
3) alpha-D-Glucosamine 1-phosphate => N-Acetyl-alpha-D-glucosamine 1-phosphate. Acetyl-CoA + alpha-D-Glucosamine 1-phosphate <=> CoA + N-Acetyl-alpha-D-glucosamine 1-phosphate (R05332, EC 2.3.1.157). Catalysed by bifunctional UDP-N-acetylglucosamine pyrophosphorylase / glucosamine-1-phosphate N-acetyltransferase: H9Q77_07485.
4) N-Acetyl-alpha-D-glucosamine 1-phosphate => UDP-N-acetyl-alpha-D-glucosamine. UTP + N-Acetyl-alpha-D-glucosamine 1-phosphate <=> Diphosphate + UDP-N-acetyl-alpha-D-glucosamine (R00416, EC 2.7.7.23). Catalysed by bifunctional UDP-N-acetylglucosamine pyrophosphorylase / glucosamine-1-phosphate N-acetyltransferase: H9Q77_07485.
5) UDP-N-acetyl-alpha-D-glucosamine => UDP-N-acetyl-3-(1-carboxyvinyl)-D-glucosamine. Phosphoenolpyruvate + UDP-N-acetyl-alpha-D-glucosamine <=> UDP-N-acetyl-3-(1-carboxyvinyl)-D-glucosamine + Orthophosphate (R00660, EC 2.5.1.7). Catalysed by UDP-N-acetylglucosamine 1-carboxyvinyltransferase: H9Q77_02330, murA (H9Q77_05735).
6) UDP-N-acetyl-3-(1-carboxyvinyl)-D-glucosamine => UDP-N-acetylmuramate. UDP-N-acetylmuramate + NAD+ <=> UDP-N-acetyl-3-(1-carboxyvinyl)-D-glucosamine + NADH + H+ (R03191, EC 1.3.1.98). Catalysed by UDP-N-acetylmuramate dehydrogenase: murB (H9Q77_01060). Alternatively: UDP-N-acetylmuramate + NADP+ <=> UDP-N-acetyl-3-(1-carboxyvinyl)-D-glucosamine + NADPH + H+ (R03192, EC 1.3.1.98). Catalysed by UDP-N-acetylmuramate dehydrogenase: murB.

Reaction sequence 2:
1) alpha-D-Galactose => alpha-D-Galactose 1-phosphate. ATP + alpha-D-Galactose <=> ADP + alpha-D-Galactose 1-phosphate (R01092, EC 2.7.1.6). Catalysed by galactokinase: H9Q77_00215.
2) alpha-D-Galactose 1-phosphate <=> UDP-alpha-D-galactose. UDP-glucose + alpha-D-Galactose 1-phosphate <=> D-Glucose 1-phosphate + UDP-alpha-D-galactose (R00955, EC 2.7.7.12). Catalysed by UDPglucose--hexose-1-phosphate uridylyltransferase: galT (H9Q77_00220).

Reaction sequence 3:
1) UDP-glucose <=> UDP-alpha-D-galactose (R00291, EC 5.1.3.2). Catalysed by UDP-glucose 4-epimerase: galE (H9Q77_02285).
2) UDP-alpha-D-galactose <=> UDP-alpha-D-galactofuranose (R00505, EC 5.4.99.9). Catalysed by UDP-galactopyranose mutase: glf (H9Q77_10455).

Reaction sequence 4 (genes listed for only part of it):
1) alpha-D-Glucose => alpha-D-Glucose 6-phosphate. ATP + alpha-D-Glucose <=> ADP + alpha-D-Glucose 6-phosphate (R01786, EC 2.7.1.2). Catalysed by glucokinase: H9Q77_01055.
2) alpha-D-Glucose 6-phosphate <=> D-Glucose 1-phosphate. D-Glucose 1-phosphate <=> alpha-D-Glucose 6-phosphate (R00959, EC 5.4.2.2). Catalysed by phosphoglucomutase: H9Q77_13665.
3) D-Glucose 1-phosphate <=> UDP-glucose. Reaction R00289. No gene is listed for this step.

Reaction sequence 5 (genes listed for only part of it):
1) D-Fructose 6-phosphate <=> D-Mannose 6-phosphate. D-Mannose 6-phosphate <=> D-Fructose 6-phosphate (R00772, EC 5.3.1.8). Catalysed by mannose-6-phosphate isomerase: manA (H9Q77_01930), manA (H9Q77_01955); mannose-1-phosphate guanylyltransferase / mannose-6-phosphate isomerase: H9Q77_13900.
2) D-Mannose 6-phosphate <=> D-Mannose 1-phosphate. Reaction R01818. No gene is listed for this step.
3) D-Mannose 1-phosphate <=> GDP-mannose. GTP + D-Mannose 1-phosphate <=> Diphosphate + GDP-mannose (R00885, EC 2.7.7.13). Catalysed by mannose-1-phosphate guanylyltransferase / mannose-6-phosphate isomerase: H9Q77_13900.

Further reactions:
  UDP-glucose => UDP-glucuronate. UDP-glucose + H2O + 2 NAD+ <=> UDP-glucuronate + 2 NADH + 2 H+ (R00286, EC 1.1.1.22). Catalysed by UDPglucose 6-dehydrogenase: H9Q77_13995.
  D-Glucosamine 6-phosphate => D-Fructose 6-phosphate. D-Glucosamine 6-phosphate + H2O <=> D-Fructose 6-phosphate + Ammonia (R00765, EC 3.5.99.6). Catalysed by glucosamine-6-phosphate deaminase: nagB (H9Q77_14520), nagB (H9Q77_15260).
  N-Acetyl-D-glucosamine 6-phosphate => D-Glucosamine 6-phosphate. N-Acetyl-D-glucosamine 6-phosphate + H2O <=> D-Glucosamine 6-phosphate + Acetate (R02059, EC 3.5.1.25). Catalysed by N-acetylglucosamine-6-phosphate deacetylase: nagA (H9Q77_14515), nagA (H9Q77_15255).
  N-Acetyl-D-glucosamine => N-Acetyl-D-glucosamine 6-phosphate. Protein N(pi)-phospho-L-histidine + N-Acetyl-D-glucosamine <=> Protein histidine + N-Acetyl-D-glucosamine 6-phosphate (R05199, EC 2.7.1.193). Catalysed by N-acetylglucosamine PTS system EIICBA or EIICB component: H9Q77_14505.
  Chitobiose => N-Acetyl-D-glucosamine. Chitobiose + H2O <=> 2 N-Acetyl-D-glucosamine (R00022, EC 3.2.1.52). Catalysed by beta-N-acetylhexosaminidase: H9Q77_10175, H9Q77_16270.
  Chitobiose => N-Acetyl-D-glucosamine + N-Acetyl-alpha-D-glucosamine 1-phosphate. Chitobiose + Orthophosphate <=> N-Acetyl-D-glucosamine + N-Acetyl-alpha-D-glucosamine 1-phosphate (R09942, EC 2.4.1.280). Catalysed by N,N'-diacetylchitobiose phosphorylase: H9Q77_15295.
  alpha-D-Glucose 6-phosphate <=> beta-D-Fructose 6-phosphate (R02740, EC 5.3.1.9). Catalysed by glucose-6-phosphate isomerase: H9Q77_15565.
  alpha-D-Glucose 6-phosphate <=> D-Fructose 6-phosphate (R13199, EC 5.3.1.9). Catalysed by glucose-6-phosphate isomerase: H9Q77_15565.
  D-Glucose 1-phosphate <=> ADP-glucose. ATP + D-Glucose 1-phosphate <=> Diphosphate + ADP-glucose (R00948, EC 2.7.7.27). Catalysed by glucose-1-phosphate adenylyltransferase: glgD (H9Q77_13145), H9Q77_13150.
  1,4-beta-D-Xylan => D-Xylose. D-Xylose + 1,4-beta-D-Xylan <=> 1,4-beta-D-Xylan + H2O (R01433, EC 3.2.1.37). Catalysed by xylan 1,4-beta-xylosidase: H9Q77_06550, H9Q77_10580.
  UDP-L-arabinose <=> UDP-L-arabinofuranose (R09009, EC 5.4.99.9). Catalysed by UDP-galactopyranose mutase: glf.
  Arabinan => L-Arabinose. Arabinan + H2O <=> Arabinan + L-Arabinose (R01762, EC 3.2.1.55). Catalysed by alpha-L-arabinofuranosidase: H9Q77_06370.
  GDP-L-fucose <=> GDP-4-dehydro-6-deoxy-D-mannose. GDP-L-fucose + NADP+ <=> GDP-4-dehydro-6-deoxy-D-mannose + NADPH + H+ (R05692, EC 1.1.1.271). Catalysed by GDP-L-fucose synthase: H9Q77_10755.
  D-Fructose => D-Fructose 6-phosphate. ATP + D-Fructose <=> ADP + D-Fructose 6-phosphate (R00760, EC 2.7.1.4). Catalysed by fructokinase: H9Q77_00280, H9Q77_00530, H9Q77_14545.

Other genes on the map:
  H9Q77_13990: polysaccharide biosynthesis protein [K15894; EC 4.2.1.115]
  pseI (H9Q77_13780): pseudaminic acid synthase [K15898; EC 2.5.1.97]
  pseF (H9Q77_13785): pseudaminic acid cytidylyltransferase [K15899; EC 2.7.7.81]
  gmd (H9Q77_10760): GDP-mannose 4,6-dehydratase [K01711; EC 4.2.1.47]

Compounds on the reference map, across all species:
UDP-glucose; D-Glucose; UDP-N-acetyl-alpha-D-glucosamine; UDP-alpha-D-galactose; D-Fructose 6-phosphate; D-Fructose; GDP-mannose; D-Glucose 1-phosphate; CMP-N-acetylneuraminate; N-Acetyl-D-glucosamine; D-Mannose; UDP-glucuronate; D-Xylose; UDP-D-xylose; D-Glucuronate; UDP-N-acetyl-D-galactosamine; D-Arabinose; L-Arabinose; alpha-D-Glucose; N-Acetylneuraminate; D-Mannose 6-phosphate; GDP-L-fucose; D-Glucosamine; D-Galacturonate; D-Glucosamine 6-phosphate; N-Acetyl-D-glucosamine 6-phosphate; GDP-glucose; alpha-D-Galactose 1-phosphate; Chitin; ADP-glucose; CDP-glucose; UDP-D-galacturonate; D-Mannose 1-phosphate; N-Acetyl-D-mannosamine; alpha-D-Glucose 6-phosphate; Pectin; Chitosan; UDP-L-arabinose; GDP-D-mannuronate; alpha-D-Galactose; Ferricytochrome b5; Ferrocytochrome b5; L-Fucose; UDP-N-acetylmuramate; N-Acetyl-D-galactosamine; UDP-N-acetyl-D-mannosamine; CDP-4-dehydro-6-deoxy-D-glucose; GDP-4-dehydro-6-deoxy-D-mannose; UDP-apiose; Chitobiose; CDP-abequose; UDP-L-rhamnose; GDP-L-galactose; 1,4-beta-D-Xylan; Arabinan; N-Acetylmuramate; GDP-6-deoxy-D-talose; L-Fucose 1-phosphate; GDP-6-deoxy-D-mannose; N-Glycoloyl-neuraminate; CDP-3,6-dideoxy-D-glucose; CDP-3,6-dideoxy-D-mannose; CMP-N-glycoloylneuraminate; UDP-alpha-D-galactofuranose; beta-L-Arabinose 1-phosphate; 1-Phospho-alpha-D-galacturonate; UDP-4-dehydro-6-deoxy-D-glucose; N-Acetyl-D-mannosamine 6-phosphate; CDP-4-dehydro-3,6-dideoxy-D-glucose; N-Acetyl-alpha-D-glucosamine 1-phosphate; UDP-N-acetyl-2-amino-2-deoxy-D-glucuronate; UDP-2-acetamido-4-dehydro-2,6-dideoxyglucose; UDP-2-acetamido-4-amino-2,4,6-trideoxy-alpha-D-glucose; UDP-N-acetyl-3-(1-carboxyvinyl)-D-glucosamine; D-Glucuronate 1-phosphate; D-Glucosaminide; alpha-D-Glucosamine 1-phosphate; UDP-N-acetyl-D-mannosaminouronate; N-Acetylneuraminate 9-phosphate; D-Galactosamine 6-phosphate; UDP-6-sulfoquinovose; UDP-N-acetyl-D-galactosaminuronic acid; GDP-L-gulose; UDP-L-Ara4N; UDP-L-Ara4FN; UDP-L-Ara4O; Undecaprenyl phosphate alpha-L-Ara4FN; Undecaprenyl phosphate alpha-L-Ara4N; alpha-D-Arabinopyranose 1-phosphate; N-Acetylmuramic acid 6-phosphate; GDP-D-arabinopyranose; CDP-4-dehydro-3,6-dideoxy-D-glucose epimer; CDP-ascarylose; UDP-4-keto-rhamnose; N-Acetyl-alpha-D-galactosamine 1-phosphate; UDP-L-arabinofuranose; UDP-2,3-diacetamido-2,3-dideoxy-alpha-D-glucuronate; UDP-2,3-diacetamido-2,3-dideoxy-alpha-D-mannuronate; 1,6-Anhydro-N-acetyl-beta-muramate; UDP-2-acetamido-2,6-dideoxy-beta-L-arabino-hexos-4-ulose; UDP-4-amino-4,6-dideoxy-N-acetyl-beta-L-altrosamine; UDP-2,4-bis(acetamido)-2,4,6-trideoxy-beta-L-altropyranose; 2,4-Bis(acetamido)-2,4,6-trideoxy-beta-L-altropyranose; Pseudaminic acid; CMP-pseudaminic acid; UDP-N,N'-diacetylbacillosamine; UDP-2-acetamido-3-amino-2,3-dideoxy-alpha-D-glucuronate; UDP-2-acetamido-2-deoxy-alpha-D-ribo-hex-3-uluronate; N,N'-Diacetyllegionaminate; CMP-N,N'-diacetyllegionaminate; 2,4-Diacetamido-2,4,6-trideoxy-D-mannopyranose; GDP-4-amino-4,6-dideoxy-alpha-D-mannose; GDP-4-acetamido-4,6-dideoxy-alpha-D-mannose; 3-Deoxy-D-glycero-D-galacto-non-2-ulopyranosonate; N-Acetylmuramic acid alpha-1-phosphate; 3-Deoxy-D-glycero-D-galacto-non-2-ulopyranosonate 9-phosphate; CMP-3-deoxy-D-glycero-D-galacto-non-2-ulopyranosonate; alpha-D-Galactosamine 1-phosphate; UDP-N-acetyl-alpha-D-xylosamine

Name of this pathway: Amino sugar and nucleotide sugar metabolism - Simiaoa sunii
KEGG pathway ssun00520
Class: Metabolism > Carbohydrate metabolism

Modules complete in this genome:
  UDP-Gal biosynthesis, Gal => UDP-Gal (M00554)
  UDP-GlcNAc biosynthesis, prokaryotes, Fru-6P => UDP-GlcNAc (M00909)
  UDP-MurNAc biosynthesis, Fru-6P => UDP-MurNAc (M00995)
  UDP-Galf biosynthesis, UDP-Glc => UDP-Galf (M01004)

Related pathways:
  Glycolysis / Gluconeogenesis; Pentose and glucuronate interconversions; Fructose and mannose metabolism; Galactose metabolism; Ascorbate and aldarate metabolism; Starch and sucrose metabolism; Polyketide sugar unit biosynthesis; Acarbose and validamycin biosynthesis; Peptidoglycan biosynthesis
